MapMan bin: Phytohormone action > abscisic acid > perception and signalling > receptor activities
Species: Brassica napus
Database: MapMan bin assignment (PLAZA 5.0)
Identifier: 11.1.2.1
Parent bin: Phytohormone action > abscisic acid > perception and signalling
Child terms with annotated genes: Phytohormone action > abscisic acid > perception and signalling > receptor activities > cytoplasm-localized receptor complex (59); Phytohormone action > abscisic acid > perception and signalling > receptor activities > recruitment factor (CAR) (34); Phytohormone action > abscisic acid > perception and signalling > receptor activities > regulatory phosphatase positive regulator (EAR1) (5); Phytohormone action > abscisic acid > perception and signalling > receptor activities > plasma membrane-localized receptor (GTG) (4)

Phytohormone action > abscisic acid > perception and signalling > receptor activities > cytoplasm-localized receptor complex (59):
A01p09920, A01p10660, A01p17320, A01p19320, A02p11250, A02p18390, A03p02300, A03p15350, A03p21170, A03p22720, A03p31800, A03p50810, A04p29340, A04p30720, A05p06110, A05p07700, A06p13480, A06p45660, A06p46310, A07p25660, A07p38910, A08p13370, A08p30830, A09p22530, A09p55400,
A10p00570, A10p10670, A10p30790, C01p11680, C01p12580, C01p21820, C01p24280, C02p18610, C02p30460, C03p02620, C03p17950, C03p25020, C03p26930, C03p38810, C04p07040, C04p09350, C04p66620, C04p68130, C05p00610, C05p15980, C05p20950, C06p27650, C06p47060, C07p29150, C07p30100,
C07p49200, C07p54700, C08p09780, C08p18090, C08p38370, C09p28870, C09p42960, C09p48730, C09p71280

Phytohormone action > abscisic acid > perception and signalling > receptor activities > recruitment factor (CAR) (34):
A07p33320, C08p05010, A05p31840, C06p39660, A07p33340, A05p16160, A09p41610, A07p37220, C09p30260, C07p32110, C02p31210, C03p49320, A07p37200, A02p18800, A04p10950, C05p48330, C05p22350, C06p44890, C06p39730, A04p15260, C06p17880, C06p44880, C06p35920, C04p44670, A09p23470,
C04p49480, C02p49740, A02p32160, A03p40480, A04p10940, A08p04580, C04p44690, A06p44340, A07p30950

Phytohormone action > abscisic acid > perception and signalling > receptor activities > regulatory phosphatase positive regulator (EAR1) (5):
A03p10590, A10p18670, BNapus_Darmor_BZH_scaffold_38p00880, C03p12180, C09p54610

Phytohormone action > abscisic acid > perception and signalling > receptor activities > plasma membrane-localized receptor (GTG) (4):
A01p18920, A02p12960, C01p23870, C02p21070
